RNA degradation - Enterococcus sp. SB12
KEGG pathway enq03018
Organism: Enterococcus sp. SB12 (Prokaryotes > Bacteria > Bacilli > Enterococcus)
Projected from a reference pathway through KEGG orthologs, so not all of it need apply to this organism.
Only part of this genome's gene assignments is listed here.
Class: Genetic Information Processing > Folding, sorting and degradation

[Genes]
- pfkA (RBL01_008370): 6-phosphofructokinase 1 [K00850; EC 2.7.1.11]
- pnp (RBL01_000800): polyribonucleotide nucleotidyltransferase [K00962; EC 2.7.7.8]
- eno (RBL01_003585): enolase 1/2/3 [K01689; EC 4.2.1.11]
- rho (RBL01_009380): transcription termination factor Rho [K03628]
- dnaK (RBL01_005070): molecular chaperone DnaK [K04043]
- groL (RBL01_010735): chaperonin GroEL [K04077; EC 5.6.1.7]
- cshA (RBL01_000885): ATP-dependent RNA helicase DeaD [K05592; EC 5.6.2.7]
- rnr (RBL01_003625): ribonuclease R [K12573; EC 3.1.13.1]
- rny (RBL01_012005): ribonucrease Y [K18682; EC 3.1.-.-]
